Lysosome - Momordica charantia (bitter melon)
KEGG pathway mcha04142
Organism: Momordica charantia (bitter melon) (Eukaryotes > Plants > Eudicots > Cucumber family)
Projected from a reference pathway through KEGG orthologs, so not all of it need apply to this organism.
Class: Cellular Processes > Transport and catabolism

## Genes
  VHA-A2 (111007661): V-type proton ATPase subunit a3 [K02154]
  111014074: V-type proton ATPase subunit a2-like [K02154]
  VHA-A1 (111015475): V-type proton ATPase subunit a1 [K02154]
  111018370: V-type proton ATPase subunit d2 [K02146]
  111005352: V-type proton ATPase subunit H [K02144]
  111011099: V-type proton ATPase 16 kDa proteolipid subunit [K02155]
  111014052: V-type proton ATPase 16 kDa proteolipid subunit [K02155]
  111014081: V-type proton ATPase 16 kDa proteolipid subunit-like [K02155]
  111004902: V-type proton ATPase subunit c''1 [K03661]
  111005387: V-type proton ATPase subunit c''2-like [K03661]
  111016342: uncharacterized protein LOC111016342 isoform X1 [K24155]
  111008200: uncharacterized protein LOC111008200 isoform X1 [K24738]
  111025675: cathepsin B-like protease 2 [K01363; EC 3.4.22.1]
  111014075: cysteine protease RD19A-like [K01373; EC 3.4.22.41]
  111015466: cysteine protease RD19A-like [K01373; EC 3.4.22.41]
  111016585: thiol protease aleurain-like [K01366; EC 3.4.22.16]
  111004600: vacuolar-processing enzyme-like [K01369; EC 3.4.22.34]
  111016825: vacuolar-processing enzyme-like isoform X1 [K01369; EC 3.4.22.34]
  BETA-VPE (111023347): legumain [K01369; EC 3.4.22.34]
  BGAL17 (111016956): beta-galactosidase 17 isoform X1 [K12309; EC 3.2.1.23]
  111007441: alpha-N-acetylglucosaminidase-like [K01205; EC 3.2.1.50]
  CYL1 (111018479): alpha-N-acetylglucosaminidase [K01205; EC 3.2.1.50]
  FUC1 (111011073): alpha-L-fucosidase 1 [K01206; EC 3.2.1.51]
  111022715: alpha-L-fucosidase 1-like [K01206; EC 3.2.1.51]
  HEXO1 (111010081): beta-hexosaminidase 1 [K12373; EC 3.2.1.52]
  HEXO3 (111018207): beta-hexosaminidase 3 [K12373; EC 3.2.1.52]
  HEXO2 (111020941): beta-hexosaminidase 2 [K12373; EC 3.2.1.52]
  111017352: triacylglycerol lipase 1-like isoform X1 [K01052; EC 3.1.1.13]
  111017353: triacylglycerol lipase 1-like isoform X1 [K01052; EC 3.1.1.13]
  111018074: triacylglycerol lipase 2-like [K01052; EC 3.1.1.13]
  MPL1 (111021471): triacylglycerol lipase 2 [K01052; EC 3.1.1.13]
  PAP3 (111015567): purple acid phosphatase 3 [K14379; EC 3.1.3.2]
  111011702: probable isoaspartyl peptidase/L-asparaginase 3 isoform X1 [K01444; EC 3.5.1.26]
  111013781: proactivator polypeptide-like 1 [K12382]
  111024108: palmitoyl-protein thioesterase 1-like [K01074; EC 3.1.2.22]
  111024667: palmitoyl-protein thioesterase 1-like [K01074; EC 3.1.2.22]
  111024673: palmitoyl-protein thioesterase 1-like [K01074; EC 3.1.2.22]
  111024678: palmitoyl-protein thioesterase 1-like [K01074; EC 3.1.2.22]
  111024688: palmitoyl-protein thioesterase 1-like [K01074; EC 3.1.2.22]
  111024947: palmitoyl-protein thioesterase 1-like [K01074; EC 3.1.2.22]
  111025893: palmitoyl-protein thioesterase 1-like isoform X1 [K01074; EC 3.1.2.22]
  111025894: palmitoyl-protein thioesterase 1-like [K01074; EC 3.1.2.22]
  111025895: palmitoyl-protein thioesterase 1-like isoform X1 [K01074; EC 3.1.2.22]
  111004988: Niemann-Pick C1 protein [K12385]
  111011166: Niemann-Pick C1 protein [K12385]
  111006366: cystinosin homolog [K12386]
  111021514: cystinosin homolog [K12386]
  111011923: metal transporter Nramp5-like [K21398]
  111017942: metal transporter Nramp3-like [K21398]
  111020946: metal transporter Nramp6 [K21398]
  111006251: clathrin heavy chain 1 [K04646]
  111019153: AP-1 complex subunit gamma-2-like isoform X1 [K12391]
  111007980: beta-adaptin-like protein
  111024335: beta-adaptin-like protein
  HAP13 (111019696): AP-1 complex subunit mu-2 [K12393]
  111007622: AP-1 complex subunit sigma-2 [K12394]
  DELTA-ADR (111008875): AP-3 complex subunit delta [K12396]
  PAT2 (111010058): AP3-complex subunit beta-A isoform X1 [K12397]
  ZIP4 (111023846): AP-3 complex subunit mu [K12398]
  111025475: AP-3 complex subunit sigma [K12399]
  111014709: AP-4 complex subunit epsilon [K12400]
  111007330: AP-4 complex subunit mu [K12402]
  111014402: AP-4 complex subunit sigma [K12403]
  GILP (111017509): GSH-induced LITAF domain protein [K19363]
  111014227: TLD domain-containing protein 1 [K27947]
